Glycerophospholipid metabolism in Comamonas serinivorans

Class: Membrane lipid metabolism. Proteins placed by automatic annotation (unreviewed entries).

Member: glycerol-3-phosphate dehydrogenase [NAD(P)(+)] (EC 1.1.1.94); glycerol-3-phosphate dehydrogenase (NAD(+)) (EC 1.1.1.8). Genes: gpsA (CCO03_15350, A0A1Y0ETZ2)
  sn-glycerol 3-phosphate + NAD(+) = dihydroxyacetone phosphate + NADH + H(+) [RHEA:11092]
  sn-glycerol 3-phosphate + NADP(+) = dihydroxyacetone phosphate + NADPH + H(+) [RHEA:11096]
